EMBL GEMs Myxococcus xanthus DK 1622: Central Metabolism
Organism: Myxococcus xanthus DK 1622
4 reactions and 7 genes.
The model file names no subsystems; reactions are grouped by the subsystem or pathway that their identifiers have in BiGG, VMH, KEGG or MetaCyc, so a group may be only a fragment of its pathway.

1. Gamma-hydroxybutyrate dehydrogenase (NADPH), EC 1.1.1.-, 1.1.1.
   H+ + NADPH + Succinic semialdehyde <=> Gamma-hydroxybutyrate + NADP+  (cytosol)
   Genes: WP_011552232.1

2. Inositol 2-dehydrogenase, EC 1.1.1.18
   Myo-Inositol + NAD+ => H+ + NADH + 2-Inosose  (cytosol)
   Genes: MXAN_RS31450 [WP_011556422_1]

3. 3-oxoacid CoA-transferase (Succinyl-CoA: acetoacetate), EC 2.8.3.5
   Acetoacetate + Succinyl-CoA => Acetoacetyl-CoA + Succinate  (cytosol)
   Genes: MXAN_RS18385 [WP_011553802_1] or (MXAN_RS18385 [WP_011553802_1] and MXAN_RS18390 [WP_011553803_1])

4. Fumarate reductase / succinate dehydrogenase (irreversible) (periplasmic, membrane potential dissipating)
   Menaquinone 8 [cytosol] + Succinate [cytosol] + 2 H+ [periplasm] => Fumarate [cytosol] + 2 H+ [cytosol] + Menaquinol 8 [cytosol]
   Genes: MXAN_RS25380 [WP_011555189_1] and MXAN_RS25390 [WP_011555191_1] and MXAN_RS25395 [WP_011555192_1]

Genes: MXAN_RS25380, MXAN_RS25390, MXAN_RS25395, WP_011552232.1, MXAN_RS31450, MXAN_RS18385, MXAN_RS18390